# visual phototransduction pathway

Organism: Canis lupus familiaris
Source: Rat Genome Database Pathway Ontology annotations
Evidence codes: ISO sequence orthology

The signaling pathway initiated by light-induced isomerization of 11-cis retinal and subsequent activation of its photoreceptors in rods and cones.

Genes annotated directly (32):
- SLC24A1 (solute carrier family 24 member 1): ISO PMID:18690016
- GNAT2 (G protein subunit alpha transducin 2): ISO PMID:22074925
- GUCY2D (guanylate cyclase 2D, retinal): ISO PMID:22074925
- PDE6H (phosphodiesterase 6H): ISO PMID:15224133
- GNB3 (G protein subunit beta 3): ISO PMID:22074925
- CNGB1 (cyclic nucleotide gated channel subunit beta 1): ISO PMID:12087135
- GNGT1 (G protein subunit gamma transducin 1): ISO PMID:22074925
- RCVRN (recoverin): ISO PMID:22074925
- SAG (S-antigen visual arrestin): ISO PMID:21824527
- GUCY2F (guanylate cyclase 2F, retinal): ISO PMID:22074925
- GNB5 (G protein subunit beta 5): ISO PMID:22074925
- GNAT1 (G protein subunit alpha transducin 1): ISO PMID:22074925
- PDE6C (phosphodiesterase 6C): ISO PMID:15224133
- CNGA1 (cyclic nucleotide gated channel subunit alpha 1): ISO PMID:12087135
- GNB1 (G protein subunit beta 1): ISO PMID:22074925
- OPN1SW (opsin 1, short wave sensitive): ISO PMID:21704730
- RGS9 (regulator of G protein signaling 9): ISO PMID:22074925
- OPN1LW (opsin 1, long wave sensitive): ISO PMID:21704730
- PDE6B (phosphodiesterase 6B): ISO PMID:15224133
- CNGA3 (cyclic nucleotide gated channel subunit alpha 3): ISO PMID:12087135
- SLC24A2 (solute carrier family 24 member 2): ISO PMID:18690016
- PDE6G (phosphodiesterase 6G): ISO PMID:15224133
- CNGB3 (cyclic nucleotide gated channel subunit beta 3): ISO PMID:12087135
- GUCA1A (guanylate cyclase activator 1A): ISO PMID:22074925
- ARR3 (arrestin 3): ISO PMID:21824527
- GRK7 (G protein-coupled receptor kinase 7): ISO PMID:21903131
- GNGT2 (G protein subunit gamma transducin 2): ISO PMID:22074925
- RGS9BP (regulator of G protein signaling 9 binding protein): ISO PMID:22074925
- PDE6A (phosphodiesterase 6A): ISO PMID:15224133
- GRK1 (G protein-coupled receptor kinase 1): ISO PMID:21903131
- GUCA1B (guanylate cyclase activator 1B): ISO PMID:22074925
- RHO (rhodopsin): ISO PMID:21704730

Identifier: PW:0000962
Parent terms: is a photosignal transduction pathway; is a vitamin A and metabolites signaling pathway; is a sensory system signaling pathway; part of vitamin A homeostasis
Child terms with annotated genes: altered visual phototransduction pathway (8)
